Organism: Pseudorhizobium flavum. Proteins placed by automatic annotation (unreviewed entries).

Sub-pathway: CDP-diacylglycerol from sn-glycerol 3-phosphate
Step 3 of 3: phosphatidate cytidylyltransferase (EC 2.7.7.41). Genes: HNQ75_001345 (A0A7X0DCV8)
  a 1,2-diacyl-sn-glycero-3-phosphate + CTP + H(+) = a CDP-1,2-diacyl-sn-glycerol + diphosphate [RHEA:16229]

Pathway: CDP-diacylglycerol biosynthesis (phospholipid metabolism) in Pseudorhizobium flavum.
